Fatty acid degradation - Chroococcidiopsis thermalis
KEGG pathway cthe00071
Organism: Chroococcidiopsis thermalis (Prokaryotes > Bacteria > Cyanobacteriota > Chroococcidiopsis)
The steps and any description are KEGG's general ones. This genome's genes are matched to them by orthology.
Class: Metabolism > Lipid metabolism

## beta-Oxidation (module M00087, partly present)
1. Palmitoyl-CoA => trans-Hexadec-2-enoyl-CoA. Palmitoyl-CoA + FAD <=> trans-Hexadec-2-enoyl-CoA + FADH2 (R01279, EC 1.3.99.-). Catalysed by acyl-CoA dehydrogenase: Chro_2911.
2. trans-Hexadec-2-enoyl-CoA <=> (S)-3-Hydroxyhexadecanoyl-CoA. Reaction R04738. No gene is listed for this step.
3. (S)-3-Hydroxyhexadecanoyl-CoA <=> 3-Oxopalmitoyl-CoA. (S)-3-Hydroxyhexadecanoyl-CoA + NAD+ <=> 3-Oxopalmitoyl-CoA + NADH + H+ (R04737, EC 1.1.1.35). Catalysed by 3-hydroxyacyl-CoA dehydrogenase: Chro_2913.
4. 3-Oxopalmitoyl-CoA <=> Tetradecanoyl-CoA + Acetyl-CoA. Tetradecanoyl-CoA + Acetyl-CoA <=> CoA + 3-Oxopalmitoyl-CoA (R03991, EC 2.3.1.16). Catalysed by acetyl-CoA acyltransferase: Chro_2912.
5. Tetradecanoyl-CoA => trans-Tetradec-2-enoyl-CoA. Tetradecanoyl-CoA + FAD <=> trans-Tetradec-2-enoyl-CoA + FADH2 (R03990, EC 1.3.99.-). Catalysed by acyl-CoA dehydrogenase: Chro_2911.
6. trans-Tetradec-2-enoyl-CoA <=> (S)-3-Hydroxytetradecanoyl-CoA. Reaction R04740. No gene is listed for this step.
7. (S)-3-Hydroxytetradecanoyl-CoA <=> 3-Oxotetradecanoyl-CoA. (S)-3-Hydroxytetradecanoyl-CoA + NAD+ <=> 3-Oxotetradecanoyl-CoA + NADH (R04739, EC 1.1.1.35). Catalysed by 3-hydroxyacyl-CoA dehydrogenase: Chro_2913.
8. 3-Oxotetradecanoyl-CoA <=> Lauroyl-CoA + Acetyl-CoA. Lauroyl-CoA + Acetyl-CoA <=> CoA + 3-Oxotetradecanoyl-CoA (R03858, EC 2.3.1.16). Catalysed by acetyl-CoA acyltransferase: Chro_2912.
9. Lauroyl-CoA => 2-trans-Dodecenoyl-CoA. Lauroyl-CoA + FAD <=> 2-trans-Dodecenoyl-CoA + FADH2 (R03857, EC 1.3.99.-). Catalysed by acyl-CoA dehydrogenase: Chro_2911.
10. 2-trans-Dodecenoyl-CoA <=> (S)-3-Hydroxydodecanoyl-CoA. Reaction R04170. No gene is listed for this step.
11. (S)-3-Hydroxydodecanoyl-CoA <=> 3-Oxododecanoyl-CoA. (S)-3-Hydroxydodecanoyl-CoA + NAD+ <=> 3-Oxododecanoyl-CoA + NADH + H+ (R04741, EC 1.1.1.35). Catalysed by 3-hydroxyacyl-CoA dehydrogenase: Chro_2913.
12. 3-Oxododecanoyl-CoA <=> Decanoyl-CoA + Acetyl-CoA. Decanoyl-CoA + Acetyl-CoA <=> CoA + 3-Oxododecanoyl-CoA (R04742, EC 2.3.1.16). Catalysed by acetyl-CoA acyltransferase: Chro_2912.
13. Decanoyl-CoA => trans-Dec-2-enoyl-CoA. Decanoyl-CoA + FAD <=> trans-Dec-2-enoyl-CoA + FADH2 (R04754, EC 1.3.99.-). Catalysed by acyl-CoA dehydrogenase: Chro_2911.
14. trans-Dec-2-enoyl-CoA <=> (S)-Hydroxydecanoyl-CoA. Reaction R04744. No gene is listed for this step.
15. (S)-Hydroxydecanoyl-CoA <=> 3-Oxodecanoyl-CoA. (S)-Hydroxydecanoyl-CoA + NAD+ <=> 3-Oxodecanoyl-CoA + NADH + H+ (R04743, EC 1.1.1.35). Catalysed by 3-hydroxyacyl-CoA dehydrogenase: Chro_2913.
16. 3-Oxodecanoyl-CoA <=> Octanoyl-CoA + Acetyl-CoA. Octanoyl-CoA + Acetyl-CoA <=> CoA + 3-Oxodecanoyl-CoA (R03778, EC 2.3.1.16). Catalysed by acetyl-CoA acyltransferase: Chro_2912.
17. Octanoyl-CoA => trans-Oct-2-enoyl-CoA. Octanoyl-CoA + FAD <=> trans-Oct-2-enoyl-CoA + FADH2 (R03777, EC 1.3.99.-). Catalysed by acyl-CoA dehydrogenase: Chro_2911.
18. trans-Oct-2-enoyl-CoA <=> (S)-3-Hydroxyoctanoyl-CoA. Reaction R04746. No gene is listed for this step.
19. (S)-3-Hydroxyoctanoyl-CoA <=> 3-Oxooctanoyl-CoA. (S)-3-Hydroxyoctanoyl-CoA + NAD+ <=> 3-Oxooctanoyl-CoA + NADH + H+ (R04745, EC 1.1.1.35). Catalysed by 3-hydroxyacyl-CoA dehydrogenase: Chro_2913.
20. 3-Oxooctanoyl-CoA <=> Hexanoyl-CoA + Acetyl-CoA. Hexanoyl-CoA + Acetyl-CoA <=> CoA + 3-Oxooctanoyl-CoA (R04747, EC 2.3.1.16). Catalysed by acetyl-CoA acyltransferase: Chro_2912.
21. Hexanoyl-CoA => trans-Hex-2-enoyl-CoA. Hexanoyl-CoA + FAD <=> trans-Hex-2-enoyl-CoA + FADH2 (R04751, EC 1.3.99.-). Catalysed by acyl-CoA dehydrogenase: Chro_2911.
22. trans-Hex-2-enoyl-CoA <=> (S)-Hydroxyhexanoyl-CoA. Reaction R04749. No gene is listed for this step.
23. (S)-Hydroxyhexanoyl-CoA <=> 3-Oxohexanoyl-CoA. (S)-Hydroxyhexanoyl-CoA + NAD+ <=> 3-Oxohexanoyl-CoA + NADH + H+ (R04748, EC 1.1.1.35). Catalysed by 3-hydroxyacyl-CoA dehydrogenase: Chro_2913.
24. 3-Oxohexanoyl-CoA <=> Butanoyl-CoA + Acetyl-CoA. Acetyl-CoA + Butanoyl-CoA <=> CoA + 3-Oxohexanoyl-CoA (R01177, EC 2.3.1.16). Catalysed by acetyl-CoA acyltransferase: Chro_2912.
25. Butanoyl-CoA => Crotonoyl-CoA. Butanoyl-CoA + FAD <=> FADH2 + Crotonoyl-CoA (R01175, EC 1.3.99.-). Catalysed by acyl-CoA dehydrogenase: Chro_2911.
26. Crotonoyl-CoA <=> (S)-3-Hydroxybutanoyl-CoA. Reaction R03026. No gene is listed for this step.
27. (S)-3-Hydroxybutanoyl-CoA <=> Acetoacetyl-CoA. (S)-3-Hydroxybutanoyl-CoA + NAD+ <=> Acetoacetyl-CoA + NADH + H+ (R01975, EC 1.1.1.35). Catalysed by 3-hydroxyacyl-CoA dehydrogenase: Chro_2913.
28. Acetoacetyl-CoA <=> Acetyl-CoA. 2 Acetyl-CoA <=> CoA + Acetoacetyl-CoA (R00238, EC 2.3.1.16). Catalysed by acetyl-CoA acyltransferase: Chro_2912.

## Further reactions
* Hexadecanoic acid <=> Palmitoyl-CoA. ATP + Hexadecanoic acid + CoA <=> AMP + Palmitoyl-CoA + Diphosphate (R01280, EC 6.2.1.3). Catalysed by long-chain-fatty-acid---CoA ligase: Chro_2914, Chro_1976, Chro_0711.
* Primary alcohol <=> Aldehyde. Primary alcohol + NAD+ <=> Aldehyde + NADH + H+ (R00623, EC 1.1.1.1). Catalysed by S-(hydroxymethyl)glutathione dehydrogenase / alcohol dehydrogenase: Chro_1599; alcohol dehydrogenase, propanol-preferring: Chro_2082.
* Aldehyde <=> Fatty acid. Aldehyde + NAD+ + H2O <=> Fatty acid + NADH + H+ (R00631, EC 1.2.1.3). Catalysed by aldehyde dehydrogenase (NAD+): Chro_5499.

## Modules complete in this genome
* beta-Oxidation, acyl-CoA synthesis (M00086)
